One subsystem of fwgem Scytosiphon promiscuus MALE, a genome-scale metabolic model of Scytosiphon promiscuus: 28 reactions and 22 genes.

reaction | equation | compartment | EC | gene rule | PMID
acetoacetyl-[acyl-carrier protein] reductase | an acetoacetyl-[acp] + NADPH + H+ => a (3R)-3-hydroxybutanoyl-[acp] + NADP+ | cytosol | - | (S_promiscuus_M_contig35_10869_1) or (S_promiscuus_M_contig2_4855_1) or (S_promiscuus_M_contig3_8888_1) or (S_promiscuus_M_contig2_5142_1) or (S_promiscuus_M_contig35_10985_1) | -
(3R)-3-hydroxybutanoyl-[acyl-carrier-protein] hydratase | a (3R)-3-hydroxybutanoyl-[acp] => H2O + a (2E)-but-2-enoyl-[acp] | cytosol | - | S_promiscuus_M_contig3_9452_1 | -
crotonyl-[acyl-carrier protein] reductase (NADP) | a (2E)-but-2-enoyl-[acp] + NADPH + H+ => a butanoyl-[acp] + NADP+ | cytosol | - | S_promiscuus_M_contig1_724_1 | -
3-oxo-hexanoyl-[acyl-carrier protein] synthase | a butanoyl-[acp] + a malonyl-[acp] + H+ => a 3-oxohexanoyl-[acp] + CO2 + a soluble [acyl-carrier protein] | cytosol | - | (S_promiscuus_M_contig1_688_1) or (S_promiscuus_M_contig13_2202_1) or (S_promiscuus_M_contig5_14941_1) | -
3-hydroxyhexanoyl-[acyl-carrier protein] reductase | a 3-oxohexanoyl-[acp] + NADPH + H+ => a (3R)-3-hydroxyhexanoyl-[acp] + NADP+ | cytosol | - | (S_promiscuus_M_contig3_8888_1) or (S_promiscuus_M_contig2_4855_1) or (S_promiscuus_M_contig2_5142_1) or (S_promiscuus_M_contig35_10985_1) or (S_promiscuus_M_contig35_10869_1) | -
(3R)-3-Hydroxybutanoyl-[acyl-carrier-protein] hydro-lyase | a (3R)-3-hydroxyhexanoyl-[acp] => a (2E)-hex-2-enoyl-[acp] + H2O | cytosol | - | S_promiscuus_M_contig3_9452_1 | -
trans hex-2-enoyl-[acp] reductase | a (2E)-hex-2-enoyl-[acp] + NADPH + H+ => a hexanoyl-[acp] + NADP+ | cytosol | - | S_promiscuus_M_contig1_724_1 | -
3-oxo-octanoyl-[acyl-carrier protein] synthase | a malonyl-[acp] + a hexanoyl-[acp] + H+ => a 3-oxooctanoyl-[acp] + a soluble [acyl-carrier protein] + CO2 | cytosol | - | (S_promiscuus_M_contig1_688_1) or (S_promiscuus_M_contig13_2202_1) or (S_promiscuus_M_contig5_14941_1) | -
3-oxo-octanoyl-[acyl-carrier protein] reductase | a 3-oxooctanoyl-[acp] + NADPH + H+ => a (3R)-3-hydroxyoctanoyl-[acp] + NADP+ | cytosol | - | (S_promiscuus_M_contig3_8888_1) or (S_promiscuus_M_contig2_4855_1) or (S_promiscuus_M_contig2_5142_1) or (S_promiscuus_M_contig35_10985_1) or (S_promiscuus_M_contig35_10869_1) | -
(3R)-3-hydroxyoctanoyl-[acyl-carrier protein] hydro-lyase (oct-2-enoyl-[acyl-carrier protein]-forming) | a (3R)-3-hydroxyoctanoyl-[acp] => a (2E)-oct-2-enoyl-[acp] + H2O | cytosol | - | S_promiscuus_M_contig3_9452_1 | -
trans oct-2-enoyl-[acyl-carrier protein] reductase | a (2E)-oct-2-enoyl-[acp] + NADPH + H+ => an octanoyl-[acp] + NADP+ | cytosol | - | S_promiscuus_M_contig1_724_1 | -
3-oxo-decanoyl-[acyl-carrier protein] synthase | H+ + an octanoyl-[acp] + a malonyl-[acp] => a 3-oxodecanoyl-[acp] + CO2 + a soluble [acyl-carrier protein] | cytosol | - | (S_promiscuus_M_contig1_688_1) or (S_promiscuus_M_contig13_2202_1) or (S_promiscuus_M_contig5_14941_1) | -
3-oxo-decanoyl-[acyl-carrier protein] reductase | a 3-oxodecanoyl-[acp] + NADPH + H+ => a (3R)-3-hydroxydecanoyl-[acp] + NADP+ | cytosol | - | (S_promiscuus_M_contig3_8888_1) or (S_promiscuus_M_contig2_4855_1) or (S_promiscuus_M_contig2_5142_1) or (S_promiscuus_M_contig35_10985_1) or (S_promiscuus_M_contig35_10869_1) | -
(3R)-3-hydroxydecanoyl-[acyl-carrier protein] hydro-lyase | a (3R)-3-hydroxydecanoyl-[acp] => a (2E)-dec-2-enoyl-[acp] + H2O | cytosol | - | S_promiscuus_M_contig3_9452_1 | -
trans-Δ2-decenoyl-[acp]reductase | a (2E)-dec-2-enoyl-[acp] + NADPH + H+ => a decanoyl-[acp] + NADP+ | cytosol | - | S_promiscuus_M_contig1_724_1 | -
3-oxo-dodecanoyl-[acyl-carrier protein] synthase | a decanoyl-[acp] + a malonyl-[acp] + H+ => a 3-oxododecanoyl-[acp] + CO2 + a soluble [acyl-carrier protein] | cytosol | - | (S_promiscuus_M_contig1_688_1) or (S_promiscuus_M_contig13_2202_1) or (S_promiscuus_M_contig5_14941_1) | -
3-oxo-dodecanoyl-[acyl-carrier protein] reductase | a 3-oxododecanoyl-[acp] + NADPH + H+ => a (3R)-3-hydroxydodecanoyl-[acp] + NADP+ | cytosol | - | (S_promiscuus_M_contig3_8888_1) or (S_promiscuus_M_contig2_4855_1) or (S_promiscuus_M_contig2_5142_1) or (S_promiscuus_M_contig35_10985_1) or (S_promiscuus_M_contig35_10869_1) | -
(3R)-3-Hydroxybutanoyl-[acyl-carrier-protein] hydro-lyase | a (3R)-3-hydroxydodecanoyl-[acp] => a (2E)-dodec-2-enoyl-[acp] + H2O | cytosol | - | S_promiscuus_M_contig3_9452_1 | -
trans dodec-2-enoyl-[acyl-carrier protein] reductase | a (2E)-dodec-2-enoyl-[acp] + NADPH + H+ => a dodecanoyl-[acp] + NADP+ | cytosol | - | S_promiscuus_M_contig1_724_1 | -
dodecanoyl-[acyl-carrier-protein]:malonyl-[acyl-carrier-protein] | a dodecanoyl-[acp] + a malonyl-[acp] + H+ => a 3-oxotetradecanoyl-[acp] + CO2 + a soluble [acyl-carrier protein] | cytosol | - | (S_promiscuus_M_contig1_688_1) or (S_promiscuus_M_contig13_2202_1) or (S_promiscuus_M_contig5_14941_1) | -
3-oxo-meristoyl-[acyl-carrier protein] reductase | a 3-oxotetradecanoyl-[acp] + NADPH + H+ => a (3R)-3-hydroxytetradecanoyl-[acp] + NADP+ | cytosol | - | (S_promiscuus_M_contig3_8888_1) or (S_promiscuus_M_contig2_4855_1) or (S_promiscuus_M_contig2_5142_1) or (S_promiscuus_M_contig35_10985_1) or (S_promiscuus_M_contig35_10869_1) | -
(3R)-3-Hydroxypalmitoyl-[acyl-carrier-protein] hydro-lyase | a (3R)-3-hydroxytetradecanoyl-[acp] => a (2E)-tetradec-2-enoyl-[acp] + H2O | cytosol | - | S_promiscuus_M_contig3_9452_1 | -
trans tetradec-2-enoyl-[acyl-carrier-protein] reductase | a (2E)-tetradec-2-enoyl-[acp] + NADPH + H+ => a myristoyl-[acp] + NADP+ | cytosol | - | S_promiscuus_M_contig1_724_1 | -
3-oxo-palmitoyl-[acyl-carrier protein] synthase | a myristoyl-[acp] + a malonyl-[acp] + H+ => a 3-oxohexadecanoyl-[acp] + CO2 + a soluble [acyl-carrier protein] | cytosol | - | (S_promiscuus_M_contig1_688_1) or (S_promiscuus_M_contig13_2202_1) or (S_promiscuus_M_contig5_14941_1) | -
3-oxo-palmitoyl-[acyl-carrier protein] reductase | a 3-oxohexadecanoyl-[acp] + NADPH + H+ => a (3R)-3-hydroxyhexadecanoyl-[acp] + NADP+ | cytosol | - | (S_promiscuus_M_contig3_8888_1) or (S_promiscuus_M_contig2_4855_1) or (S_promiscuus_M_contig2_5142_1) or (S_promiscuus_M_contig35_10985_1) or (S_promiscuus_M_contig35_10869_1) | -
(3R)-3-hydroxypalmitoyl-[acyl-carrier protein] hydro-lyase (hexadec-2-enoyl-[acyl-carrier protein]-forming) | a (3R)-3-hydroxyhexadecanoyl-[acp] => H2O + a (2E)-hexadec-2-enoyl-[acp] | cytosol | - | S_promiscuus_M_contig3_9452_1 | -
fatty-acyl-ACP hydrolase | a palmitoyl-[acp] + H2O => palmitate + a soluble [acyl-carrier protein] + H+ | cytosol | - | (S_promiscuus_M_contig7_17323_1) or (S_promiscuus_M_contig2_5431_1) or (S_promiscuus_M_contig44_13470_1) | -
Palmitate:CoA ligase (AMP-forming) | palmitate + coenzyme A + ATP => palmitoyl-CoA + diphosphate + AMP | cytosol | - | (S_promiscuus_M_contig10_925_1) or (S_promiscuus_M_contig36_11126_1) or (S_promiscuus_M_contig27_7964_1 and S_promiscuus_M_contig27_7974_1) or (S_promiscuus_M_contig45_13593_1) or (S_promiscuus_M_contig8_17832_1) or (S_promiscuus_M_contig42_13143_1) or (S_promiscuus_M_contig27_7974_1) or (S_promiscuus_M_contig48_13993_1) or (S_promiscuus_M_contig19_4516_1) or (S_promiscuus_M_contig27_7964_1) | -

Subsystem: PWY-8279